MapMan bin: Photosynthesis > photophosphorylation > photosystem II > PS-II complex > reaction center complex > component D1/PsbA
Species: Marchantia polymorpha
Database: MapMan bin assignment (MapMan store resource 538)
Identifier: 1.1.1.2.1.1
Parent bin: Photosynthesis > photophosphorylation > photosystem II > PS-II complex > reaction center complex

Genes assigned to this bin (2):
- mapoly0093s0016
- yp_009479609.1
